L-homocysteine biosynthesis in Machaerirhynchus nigripectus

Class: Amino-acid biosynthesis. Proteins placed by automatic annotation (unreviewed entries).

Sub-pathway: L-homocysteine from S-adenosyl-L-homocysteine
Step 1 of 1: adenosylhomocysteinase (EC 3.13.2.1). Genes: Ahcyb (MACNIG_R11729, A0A7K6J856)
  S-adenosyl-L-homocysteine + H2O = L-homocysteine + adenosine [RHEA:21708]
